Organism: Lotus japonicus
Source: MapMan bin assignment (MapMan store resource 543)

Genes assigned to this bin (9):
lotjagi5g1v0351500, lotjagi6g1v0226700, lotjagi1g1v0347100, lotjagi1g1v0370600, lotjagi4g1v0145300_lc, lotjagi1g1v0346900, lotjagi1g1v0327300_lc, lotjagi3g1v0386200, lotjagi2g1v0327300

MapMan bin: Solute transport > channels > mechanosensitive ion channel (MSL)
Identifier: 24.3.5
Parent bin: Solute transport > channels
